Methylglyoxal degradation in Fusarium floridanum

Class: Secondary metabolite metabolism. Proteins placed by automatic annotation (unreviewed entries).

Sub-pathway: (R)-lactate from methylglyoxal
Step 2 of 2: hydroxyacylglutathione hydrolase (EC 3.1.2.6). Genes: CEP51_005759 (A0A428RVL9)
  an S-(2-hydroxyacyl)glutathione + H2O = a 2-hydroxy carboxylate + glutathione + H(+) [RHEA:21864]

Not placed at a step:
Other members. Genes: CEP51_012231 (A0A428QXW3)
